Organism: Carica papaya
Source: PlantRegMap
Method: promoter motif matches that lie in conserved elements or pass the FunTFBS conservation filter

Targets with a functional binding site (FunTFBS) (13):
evm.TU.supercontig_17.78, evm.TU.supercontig_467.1, evm.TU.supercontig_9.171, evm.TU.supercontig_160.8, evm.TU.supercontig_2.134, evm.TU.supercontig_19.227, evm.TU.supercontig_18.9, evm.TU.supercontig_150.44, evm.TU.supercontig_426.1, evm.TU.supercontig_9.17, evm.TU.supercontig_2.125, evm.TU.supercontig_72.48, evm.TU.supercontig_122.11

Targets with a motif in a conserved element (66):
evm.TU.supercontig_10.138, evm.TU.supercontig_10.270, evm.TU.supercontig_112.65, evm.TU.supercontig_1130.1, evm.TU.supercontig_119.7, evm.TU.supercontig_124.10, evm.TU.supercontig_14.224, evm.TU.supercontig_1540.1, evm.TU.supercontig_16.22, evm.TU.supercontig_172.13, evm.TU.supercontig_175.14, evm.TU.supercontig_18.43, evm.TU.supercontig_187.3, evm.TU.supercontig_19.105, evm.TU.supercontig_19.185, evm.TU.supercontig_19.264, evm.TU.supercontig_192.16, evm.TU.supercontig_198.39, evm.TU.supercontig_20.111, evm.TU.supercontig_20.179, evm.TU.supercontig_202.4, evm.TU.supercontig_207.13, evm.TU.supercontig_21.99, evm.TU.supercontig_24.17, evm.TU.supercontig_26.115,
evm.TU.supercontig_26.242, evm.TU.supercontig_3.225, evm.TU.supercontig_3.400, evm.TU.supercontig_3.65, evm.TU.supercontig_30.80, evm.TU.supercontig_354.2, evm.TU.supercontig_36.14, evm.TU.supercontig_38.92, evm.TU.supercontig_4.41, evm.TU.supercontig_40.95, evm.TU.supercontig_46.147, evm.TU.supercontig_46.158, evm.TU.supercontig_47.8, evm.TU.supercontig_48.131, evm.TU.supercontig_488.1, evm.TU.supercontig_51.145, evm.TU.supercontig_53.43, evm.TU.supercontig_54.38, evm.TU.supercontig_55.27, evm.TU.supercontig_55.73, evm.TU.supercontig_6.245, evm.TU.supercontig_6.380, evm.TU.supercontig_62.144, evm.TU.supercontig_62.76, evm.TU.supercontig_64.21,
evm.TU.supercontig_68.16, evm.TU.supercontig_69.4, evm.TU.supercontig_7.179, evm.TU.supercontig_70.16, evm.TU.supercontig_737.1, evm.TU.supercontig_78.22, evm.TU.supercontig_8.13, evm.TU.supercontig_8.48, evm.TU.supercontig_89.75, evm.TU.supercontig_9.125, evm.TU.supercontig_9.184, evm.TU.supercontig_92.116, evm.TU.supercontig_92.19, evm.TU.supercontig_92.96, evm.TU.supercontig_95.50, evm.TU.supercontig_991.2

Regulon: evm.TU.supercontig_65.5 targets
